Organism: Teratosphaeria nubilosa. Proteins placed by automatic annotation (unreviewed entries).

Sub-pathway: XMP from IMP
Step 1 of 1: IMP dehydrogenase (EC 1.1.1.205). Genes: EJ03DRAFT_383723 (A0A6G1L6C3)
  IMP + NAD(+) + H2O = XMP + NADH + H(+) [RHEA:11708]

Pathway: XMP biosynthesis via de novo pathway (purine metabolism) in Teratosphaeria nubilosa.
